# beta-Alanine metabolism - Eshraghiella crossota
KEGG pathway bcro00410
Organism: Eshraghiella crossota (Prokaryotes > Bacteria > Clostridia > Eshraghiella)
Projected from a reference pathway through KEGG orthologs, so not all of it need apply to this organism.
Class: Metabolism > Metabolism of other amino acids

Reactions
* Propanoyl-CoA <=> Propenoyl-CoA. Electron-transferring flavoprotein + Propanoyl-CoA <=> Reduced electron-transferring flavoprotein + Propenoyl-CoA (R04432, EC 1.3.8.1). Catalysed by butyryl-CoA dehydrogenase: NQ527_07710.
* beta-Alanine => Pantothenate. ATP + (R)-Pantoate + beta-Alanine <=> AMP + Diphosphate + Pantothenate (R02473, EC 6.3.2.1). Catalysed by pantoate--beta-alanine ligase: panC (NQ527_01375).
